KL
Organism: Ovis aries

Ligands in cell-cell communication lists:
- FGF23: listed by ConnectomeDB2025; inferred from the human pair; PMID 30605400